Organism: Asparagus officinalis
Source: MapMan bin assignment (PLAZA 5.0)

Genes assigned to this bin (2):
- evm.TU.AsparagusV1_05.2788.V1.1
- evm.TU.AsparagusV1_01.354.V1.1

MapMan bin: Lipid metabolism > glycerolipid biosynthesis > phosphatidylcholine > phospho-base N-methyltransferase
Identifier: 5.2.5.1
Parent bin: Lipid metabolism > glycerolipid biosynthesis > phosphatidylcholine
